A KEGG organism pathway
Organism: Corynebacterium hansenii (Prokaryotes > Bacteria > Actinomycetota > Corynebacterium)
Genes are placed on KEGG's reference pathway by orthology. The organism may not use every step.

Reactions:
UDP-glucose => UDP-glucuronate. UDP-glucose + H2O + 2 NAD+ <=> UDP-glucuronate + 2 NADH + 2 H+ (R00286, EC 1.1.1.22). Catalysed by UDPglucose 6-dehydrogenase: ywqF (CHAN_12985).
Ascorbate => L-Ascorbate 6-phosphate. Protein N(pi)-phospho-L-histidine + Ascorbate <=> Protein histidine + L-Ascorbate 6-phosphate (R07671, EC 2.7.1.194). Catalysed by ascorbate PTS system EIIC component: ulaA (CHAN_04025).

This pathway is Ascorbate and aldarate metabolism - Corynebacterium hansenii.
KEGG pathway chan00053
Class: Metabolism > Carbohydrate metabolism
